L-serine biosynthesis in Halorhodospira halochloris

Class: Amino-acid biosynthesis. Proteins placed by automatic annotation (unreviewed entries).

Sub-pathway: L-serine from 3-phospho-D-glycerate
Step 2 of 3: phosphoserine transaminase (EC 2.6.1.52). Genes: serC (HH1059_05630, A0A120MZP9)
  O-phospho-L-serine + 2-oxoglutarate = 3-phosphooxypyruvate + L-glutamate [RHEA:14329]
  4-(phosphooxy)-L-threonine + 2-oxoglutarate = (R)-3-hydroxy-2-oxo-4-phosphooxybutanoate + L-glutamate [RHEA:16573]
Step 3 of 3: phosphoserine phosphatase (EC 3.1.3.3). Genes: HH1059_06420 (A0A0X8X834)
  O-phospho-D-serine + H2O = D-serine + phosphate [RHEA:24873]
  O-phospho-L-serine + H2O = L-serine + phosphate [RHEA:21208]
